Organism: Marinobacter antarcticus. Proteins placed by automatic annotation (unreviewed entries).

Member: glycerol-3-phosphate dehydrogenase [NAD(P)(+)] (EC 1.1.1.94); glycerol-3-phosphate dehydrogenase (NAD(+)) (EC 1.1.1.8). Genes: gpsA (SAMN05216369_2281, A0A1M6SW01)
  sn-glycerol 3-phosphate + NAD(+) = dihydroxyacetone phosphate + NADH + H(+) [RHEA:11092]
  sn-glycerol 3-phosphate + NADP(+) = dihydroxyacetone phosphate + NADPH + H(+) [RHEA:11096]

Pathway: glycerophospholipid metabolism (membrane lipid metabolism) in Marinobacter antarcticus.
